N-acetylneuraminate metabolism in Micropruina glycogenica

Class: Amino-sugar metabolism. Proteins placed by automatic annotation (unreviewed entries).

Member: N-acylneuraminate cytidylyltransferase (EC 2.7.7.43). Genes: MPLG2_3452 (A0A2N9JLM1)
  an N-acylneuraminate + CTP = a CMP-N-acyl-beta-neuraminate + diphosphate [RHEA:11344]
